EMBL GEMs Nocardia vinacea NBRC 16497: Exchange and demand reactions
Organism: Nocardia vinacea NBRC 16497
184 reactions.

Boundary reactions, extracellular space, both ways: D-Glucose; H2O; H+; L-Leucine; 3 Hydroxyphenylacetic acid; 3-Methylbutanoic acid; 4-Aminobenzoate; 4-Hydroxybenzaldehyde; 4-Hydroxybenzoate; Chloride; L-Arabinose; L Arabinitol; 4-Aminobutanoate; Acetoacetate; Acetaldehyde; Acetate; Choline; Phosphate; Acetyl-cystine-bimane; Adenosine; Inosine; Ammonium; Acetamide; 2-Oxoglutarate; L-Malate; L-Asparagine; D-Alanine; L-Glutamine; Glycine; L-Serine; L-Threonine; L-Arginine; Allantoin; AMP; Maltose; D Arabinose; Fe3+; L-Lysine; Ornithine; L-Aspartate; Potassium; L-Proline; Beta-Alanine; Cellobiose; Methanol; Alpha Methyl D glucoside; Beta Methylglucoside; Bimane; Butanesulfonate; Butanesulfonate; Butyrate (n-C4:0); Benzyl alcohol; Benzoate; Calcium; Choline sulfate; Citrate; Magnesium; Mn2+; Co2+; Zinc; Succinate; Formate; Oxalate; CMP; CO2; Carbon monoxide; L-Carnitine; Cytosine; Crotonobetaine; Cu2+; Cu+; O2; L-Glutamate; Cytidine; Deoxyadenosine; DAMP; Decanoate (n-C10:0); DCMP; Deoxycytidine; Dodecanoate (n-C12:0); DGMP; Deoxyguanosine; D-Lactate; Deoxyribose; D-Serine; DTMP; Octadecanoate (n-C18:0); Octadecenoate (n-C18:1); Tetradecanoate (n-C14:0); Ethanolamine; Ethanesulfonate; Ethanesulfonate; Ethanol; H2; Fe2+; Enterochelin; Folate; D-Fructose; L-Fucose; Fumarate; D-Galactose; Beta D-Galactose; D Galactarate; D-Galactarate; Galactitol; Reduced glutathione; D-Glucarate; D-Glucuronate; Glycerol 3-phosphate; Glycine betaine; (R)-Glycerate; Glycerol; GMP; Guanosine; Guanine; Hydrogen sulfide; 3-hydroxycinnamic acid; Protoheme; Hexanesulfonate; L-Histidine; 4-Hydroxyphenylacetate; 3-(3-hydroxy-phenyl)propionate; Hypoxanthine; Taurine; Isobutyrate; L-Isoleucine; IMP; Myo-Inositol; Isethionic acid; Isethionate; Lactose; L-Lactate; D-Malate; Maltoheptaose; Melibiose; L-Methionine; L methionine R oxide; Molybdate; Undecaprenyl diphosphate; Methanesulfonate; M-Xylene; Nitrite; UMP; Nitrate; Nitric oxide; Oxaloacetate; Undecaprenyl diphosphate galactose-rhamnose-mannose-abequose-acetyl; Octanoate (n-C8:0); Orotate; Phenylacetic acid.
Boundary reactions, extracellular space, both ways: Phthiocerol dimycocerosate A (Mtb); (R)-Pantothenate; Propionate (n-C3:0); Putrescine; P-methyltoluene; Pyridoxine; Pyruvate; Sulfate; L-Valine; Raffinose; Ribitol; Spermidine; D-Ribose; Salmochelin-S4; D-Sorbitol; Shikimate; Sulfur; Sulfoacetate; Sulfoacetate; D-tartrate; L-tartrate; Thymidine; Toluene; Trehalose; Thiosulfate; Undecaprenyl phosphate; Vanillin; Xanthine; Xanthosine 5'-phosphate; Xanthosine; D-Xylose.
Boundary reactions, cytosol, leaves the system: 4-Hydroxy-benzyl alcohol; Bis-molybdopterin guanine dinucleotide; Siroheme.